Fatty acid beta-oxidation in Panstrongylus megistus

Class: Lipid metabolism. Proteins placed by automatic annotation (unreviewed entries).

Member: carnitine O-palmitoyltransferase (EC 2.3.1.21). Genes: A0A069DWW6
  (R)-carnitine + hexadecanoyl-CoA = O-hexadecanoyl-(R)-carnitine + CoA [RHEA:12661]
Member: enoyl-CoA hydratase (EC 4.2.1.17); 3-hydroxyacyl-CoA dehydrogenase (EC 1.1.1.35); long-chain-3-hydroxyacyl-CoA dehydrogenase (EC 1.1.1.211). Genes: A0A069DWP2
  a (3S)-3-hydroxyacyl-CoA = a (2E)-enoyl-CoA + H2O [RHEA:16105]
  a (3S)-3-hydroxyacyl-CoA + NAD(+) = a 3-oxoacyl-CoA + NADH + H(+) [RHEA:22432]
  a 4-saturated-(3S)-3-hydroxyacyl-CoA = a (3E)-enoyl-CoA + H2O [RHEA:20724]
  (3S)-hydroxyhexadecanoyl-CoA + NAD(+) = 3-oxohexadecanoyl-CoA + NADH + H(+) [RHEA:31159]
  (3S)-hydroxydecanoyl-CoA + NAD(+) = 3-oxodecanoyl-CoA + NADH + H(+) [RHEA:31187]
  (3S)-hydroxyoctanoyl-CoA + NAD(+) = 3-oxooctanoyl-CoA + NADH + H(+) [RHEA:31195]
  (3S)-hydroxyhexadecanoyl-CoA = (2E)-hexadecenoyl-CoA + H2O [RHEA:31163]
  (3S)-hydroxyoctanoyl-CoA = (2E)-octenoyl-CoA + H2O [RHEA:31199]
  (3S)-3-hydroxydodecanoyl-CoA = (2E)-dodecenoyl-CoA + H2O [RHEA:31075]
  (3S)-3-hydroxydodecanoyl-CoA + NAD(+) = 3-oxododecanoyl-CoA + NADH + H(+) [RHEA:31179]
  (3S)-hydroxytetradecanoyl-CoA + NAD(+) = 3-oxotetradecanoyl-CoA + NADH + H(+) [RHEA:31167]
  1'-[1,2-di-(9Z,12Z-octadecadienoyl)-sn-glycero-3-phospho]-3'-[1-(9Z,12Z-octadecadienoyl)-sn-glycero-3-phospho]-glycerol + (9Z)-octadecenoyl-CoA = 1'-[1,2-di-(9Z,12Z-octadecadienoyl)-sn-glycero-3-phospho]-3'-[1-(9Z,12Z-octadecadienoyl)-2-(9Z-octadecenoyl)-sn-glycero-3-phospho]-glycerol + CoA [RHEA:43676]
  a long-chain (3S)-3-hydroxy fatty acyl-CoA + NAD(+) = a long-chain 3-oxo-fatty acyl-CoA + NADH + H(+) [RHEA:52656]
  1'-[1,2-di-(9Z,12Z-octadecadienoyl)-sn-glycero-3-phospho]-3'-[1-(9Z,12Z-octadecadienoyl)-sn-glycero-3-phospho]-glycerol + hexadecanoyl-CoA = 1'-[1,2-di-(9Z,12Z-octadecadienoyl)-sn-glycero-3-phospho]-3'-[1-(9Z,12Z-octadecadienoyl)-2-hexadecanoyl-sn-glycero-3-phospho]-glycerol + CoA [RHEA:43680]
  1'-[1,2-di-(9Z,12Z-octadecadienoyl)-sn-glycero-3-phospho]-3'-[1-(9Z,12Z-octadecadienoyl)-sn-glycero-3-phospho]-glycerol + (9Z,12Z)-octadecadienoyl-CoA = 1',3'-bis-[1,2-di-(9Z,12Z-octadecadienoyl)-sn-glycero-3-phospho]-glycerol + CoA [RHEA:43672]
Member. Genes: A0A069DW47
  4,8-dimethylnonanoyl-CoA + (R)-carnitine = O-4,8-dimethylnonanoyl-(R)-carnitine + CoA [RHEA:44860]
Member. Genes: A0A069DRC1
  (3E,5Z,8Z,11Z,14Z)-eicosapentaenoyl-CoA = (2E,4E,8Z,11Z,14Z)-eicosapentaenoyl-CoA [RHEA:45224]
  (3E,5Z)-octadienoyl-CoA = (2E,4E)-octadienoyl-CoA [RHEA:45244]
Other members. Genes: A0A069DVZ7, A0A069DX18
